A KEGG organism pathway
Organism: Methylotenera mobilis (Prokaryotes > Bacteria > Betaproteobacteria > Methylotenera)
Projected from a reference pathway through KEGG orthologs, so not all of it need apply to this organism.

[Genes]
Mmol_1633: ribonuclease III [K03685; EC 3.1.26.3]
Mmol_1353: Exonuclease RNase T and DNA polymerase III [K13288; EC 3.1.-.-]

This pathway is Ribosome biogenesis in eukaryotes - Methylotenera mobilis.
KEGG pathway mmb03008
Class: Genetic Information Processing > Translation
